Butanoate metabolism in Mycobacterium acapulcensis CSURP1424
Subsystem of EMBL GEMs Mycobacterium acapulcensis CSURP1424, a genome-scale metabolic model of Mycobacterium acapulcensis CSURP1424. It holds 3 reactions and 3 genes.
The model file names no subsystems; reactions are grouped by the subsystem or pathway that their identifiers have in BiGG, VMH, KEGG or MetaCyc, so a group may be only a fragment of its pathway.

1. Acetoin dehydrogenase, EC 1.1.1.303
   NAD+ + R Acetoin → H+ + NADH + Diacetyl  (cytosol)
   Genes: WP_064394578.1

2. Acetoin dehydrogenase
   NADP+ + R Acetoin → H+ + NADPH + Diacetyl  (cytosol)
   Genes: WP_064394578.1

3. HCO3 equilibration reaction, EC 4.2.1.1
   CO2 + H2O ⇌ H+ + Bicarbonate  (cytosol)
   Genes: WP_064347063.1 or WP_066810198.1 (can also be spontaneous)

Genes: WP_064394578.1, WP_064347063.1, WP_066810198.1